# Nitrogen metabolism - Burkholderia semiarida
KEGG pathway bser00910
Organism: Burkholderia semiarida (Prokaryotes > Bacteria > Betaproteobacteria > Burkholderia)
Genes are placed on KEGG's reference pathway by orthology. The organism may not use every step.
Only part of this genome's gene assignments is listed here.
Class: Metabolism > Energy metabolism

Dissimilatory nitrate reduction, nitrate => ammonia (module M00530, complete in this genome):
1) Nitrate => Nitrite. Nitrite + Acceptor + H2O <=> Nitrate + Reduced acceptor (R00798, EC 1.7.99.-). Catalysed by nitrate reductase / nitrite oxidoreductase, beta subunit: narH (R0290_28830); nitrate reductase gamma subunit: narI (R0290_28820). Alternatively: Nitrate + Hydroquinone <=> Nitrite + Quinone + H2O (R09497, EC 1.7.5.1). Catalysed by nitrate reductase / nitrite oxidoreductase, beta subunit: narH; nitrate reductase gamma subunit: narI.
2) Nitrite => Ammonia. Ammonia + 3 NAD+ + 2 H2O <=> Nitrite + 3 NADH + 3 H+ (R00787, EC 1.7.1.15). Catalysed by nitrite reductase (NADH) large subunit: nirB (R0290_27365); nitrite reductase (NADH) small subunit: nirD (R0290_27360).

Further reactions:
- L-Glutamate <=> Ammonia. L-Glutamate + NAD+ + H2O <=> 2-Oxoglutarate + Ammonia + NADH + H+ (R00243, EC 1.4.1.3). Catalysed by glutamate dehydrogenase (NAD(P)+): R0290_03185.
- L-Glutamate <=> Ammonia. L-Glutamate + NADP+ + H2O <=> 2-Oxoglutarate + Ammonia + NADPH + H+ (R00248, EC 1.4.1.13, 1.4.1.3). Catalysed by glutamate dehydrogenase (NAD(P)+): R0290_03185; glutamate synthase (NADPH) large chain: R0290_00920.
- L-Glutamine => L-Glutamate. 2 L-Glutamate + NADP+ <=> L-Glutamine + 2-Oxoglutarate + NADPH + H+ (R00114, EC 1.4.1.13). Catalysed by glutamate synthase (NADPH) large chain: R0290_00920.
- CO2 => HCO3-. HCO3- + H+ <=> CO2 + H2O (R10092, EC 4.2.1.1). Catalysed by carbonic anhydrase: R0290_22310; carbonic anhydrase: R0290_21575.
- HCO3- + Cyanate => Carbamate. Cyanate + H+ + HCO3- <=> CO2 + Carbamate (R03546, EC 4.2.1.104). Catalysed by cyanate lyase: cynS (R0290_22305).

Modules complete in this genome:
- Dissimilatory nitrate reduction, nitrate => ammonia (M00530)
